Pathway: ATP-dependent chromatin remodeling - Delphinapterus leucas (beluga whale)
KEGG pathway dle03082
Organism: Delphinapterus leucas (beluga whale) (Eukaryotes > Animals > Mammals > Artiodactyla)
Genes are placed on KEGG's reference pathway by orthology. The organism may not use every step.
Class: Genetic Information Processing > Chromosome

Genes:
- POLE3 (111177300): DNA polymerase epsilon subunit 3 [K02326; EC 2.7.7.7]
- RUVBL1 (111168800): ruvB-like 1 [K04499; EC 5.6.2.4]
- UCHL5 (111177453): ubiquitin carboxyl-terminal hydrolase isozyme L5 isoform X1 [K05610; EC 3.4.19.12]
- ACTB (111170344): actin, cytoplasmic 1 [K05692]
- ACTG1 (111182710): actin, cytoplasmic 2 [K05692]
- 111164824: histone deacetylase 2-like isoform X1 [K06067; EC 3.5.1.98]
- HDAC2 (111164829): histone deacetylase 2 [K06067; EC 3.5.1.98]
- HDAC1 (111175514): histone deacetylase 1 isoform X1 [K06067; EC 3.5.1.98]
- TRRAP (111181909): transformation/transcription domain-associated protein isoform X1 [K08874]
- YY1 (111176086): transcriptional repressor protein YY1 [K09201]
- RBBP4 (111175525): histone-binding protein RBBP4 [K10752]
- H2AX (111167415): histone H2AX [K11251]
- 111168442: histone H2A type 1-like [K11251]
- 111168443: histone H2A type 1-D [K11251]
- H2AC17 (111168444): histone H2A type 1 [K11251]
- 111168512: histone H2A type 1-like isoform X1 [K11251]
- 111168514: histone H2A type 1-H-like [K11251]
- 111168517: histone H2A type 1-H-like [K11251]
- 111168519: histone H2A type 1-like [K11251]
- 111168520: histone H2A type 1-C [K11251]
- 111168521: histone H2A type 1-B/E [K11251]
- 111168550: histone H2A type 1-J [K11251]
- H2AC25 (111169314): histone H2A type 3 [K11251]
- H2AC21 (111169747): histone H2A type 2-B [K11251]
- 111169748: histone H2A type 2-C [K11251]
- 111170741: histone H2A-Bbd type 2/3 [K11251]
- 111171154: histone H2A type 2-A [K11251]
- H2AJ (111176794): histone H2A.J [K11251]
- H2AZ1 (111179105): histone H2A.Z [K11251]
- MACROH2A1 (111182462): core histone macro-H2A.1 isoform X1 [K11251]
- MACROH2A2 (111183465): core histone macro-H2A.2 [K11251]
- H2AZ2 (111184525): histone H2A.V isoform X1 [K11251]
- KAT5 (111183743): histone acetyltransferase KAT5 isoform X1 [K11304; EC 2.3.1.48]
- ING3 (111179125): inhibitor of growth protein 3 isoform X1 [K11319]
- EP400 (111186953): E1A-binding protein p400 isoform X1 [K11320; EC 5.6.2.-]
- BRD8 (111182487): bromodomain-containing protein 8 isoform X1 [K11321]
- 111182488: bromodomain-containing protein 8-like [K11321]
- EPC2 (111172743): enhancer of polycomb homolog 2 [K11322]
- EPC1 (111178119): enhancer of polycomb homolog 1 isoform X1 [K11322]
- DMAP1 (111175719): DNA methyltransferase 1-associated protein 1 isoform X1 [K11324]
- RUVBL2 (111180635): ruvB-like 2 [K11338; EC 5.6.2.3]
- MORF4L1 (111164746): mortality factor 4-like protein 1 isoform X1 [K11339]
- ACTL6A (111173788): actin-like protein 6A [K11340]
- YEATS4 (111173756): YEATS domain-containing protein 4 [K11341]
- MORF4L2 (111169548): mortality factor 4-like protein 2 isoform X1 [K11342]
- MRGBP (111186760): MRG/MORF4L-binding protein isoform X1 [K11343]
- MEAF6 (111175596): chromatin modification-related protein MEAF6 isoform X1 [K11344]
- MBD2 (111180249): methyl-CpG-binding domain protein 2 [K11590]
- MBD3 (111165967): methyl-CpG-binding domain protein 3 isoform X1 [K11591]
- CHD3 (111185658): chromodomain-helicase-DNA-binding protein 3 isoform X1 [K11642; EC 5.6.2.-]
- CHD4 (111176670): chromodomain-helicase-DNA-binding protein 4 isoform X1 [K11643; EC 5.6.2.-]
- SMARCA4 (111165933): transcription activator BRG1 isoform X2 [K11647; EC 5.6.2.-]
- SMARCA2 (111174632): probable global transcription activator SNF2L2 isoform X1 [K11647; EC 5.6.2.-]
- SMARCB1 (111162898): SWI/SNF-related matrix-associated actin-dependent regulator of chromatin subfamily B member 1 isoform X1 [K11648]
- SMARCC2 (111173874): SWI/SNF complex subunit SMARCC2 [K11649]
- SMARCC1 (111174444): SWI/SNF complex subunit SMARCC1 isoform X1 [K11649]
- SMARCD1 (111174013): SWI/SNF-related matrix-associated actin-dependent regulator of chromatin subfamily D member 1 [K11650]
- SMARCD3 (111176734): SWI/SNF-related matrix-associated actin-dependent regulator of chromatin subfamily D member 3 isoform X1 [K11650]
- SMARCD2 (111182615): SWI/SNF-related matrix-associated actin-dependent regulator of chromatin subfamily D member 2 isoform X1 [K11650]
- SMARCE1 (111166496): SWI/SNF-related matrix-associated actin-dependent regulator of chromatin subfamily E member 1 isoform X1 [K11651]
- ACTL6B (111181975): actin-like protein 6B isoform X1 [K11652]
- ARID1A (111163238): AT-rich interactive domain-containing protein 1A isoform X1 [K11653]
- ARID1B (111167340): AT-rich interactive domain-containing protein 1B isoform X1 [K11653]
- SMARCA5 (111187707): SWI/SNF-related matrix-associated actin-dependent regulator of chromatin subfamily A member 5 [K11654; EC 5.6.2.-]
- BAZ1A (111173234): bromodomain adjacent to zinc finger domain protein 1A [K11655]
- CHRAC1 (111165167): chromatin accessibility complex protein 1 [K11656]
- RSF1 (111184904): remodeling and spacing factor 1 isoform X1 [K11657]
- BAZ1B (111182033): tyrosine-protein kinase BAZ1B [K11658]
- RBBP7 (111168908): histone-binding protein RBBP7 isoform X1 [K11659]
- MTA3 (111174829): metastasis-associated protein MTA3 isoform X1 [K11660]
- MTA1 (111175990): metastasis-associated protein MTA1 isoform X1 [K11660]
- MTA2 (111183867): metastasis-associated protein MTA2 [K11660]
- SRCAP (111182118): helicase SRCAP isoform X1 [K11661; EC 5.6.2.-]
- ACTR6 (111187927): actin-related protein 6 isoform X1 [K11662]
- ZNHIT1 (111181997): zinc finger HIT domain-containing protein 1 [K11663]
- VPS72 (111169750): vacuolar protein sorting-associated protein 72 homolog [K11664]
- INO80 (111181722): chromatin-remodeling ATPase INO80 isoform X1 [K11665; EC 5.6.2.-]
- INO80B (111169094): INO80 complex subunit B isoform X1 [K11666]
- INO80C (111181521): INO80 complex subunit C isoform X1 [K11667]
- INO80D (111171759): INO80 complex subunit D isoform X1 [K11668]
- INO80E (111182172): INO80 complex subunit E isoform X1 [K11669]
- TFPT (111181021): TCF3 fusion partner [K11670]
- NFRKB (111165460): nuclear factor related to kappa-B-binding protein isoform X1 [K11671]
- ACTR5 (111184182): actin-related protein 5 [K11672]
- ACTR8 (111174275): actin-related protein 8 [K11673]
- MCRS1 (111174029): microspherule protein 1 isoform X1 [K11674]
- BRD7 (111165008): bromodomain-containing protein 7 isoform X1 [K11723]
- SMARCA1 (111168014): probable global transcription activator SNF2L1 isoform X1 [K11727; EC 5.6.2.-]
- BPTF (111182639): nucleosome-remodeling factor subunit BPTF isoform X1 [K11728]
- PBRM1 (111174299): protein polybromo-1 isoform X1 [K11757]
- ARID2 (111174089): AT-rich interactive domain-containing protein 2 [K11765]
- DPF2 (111183762): zinc finger protein ubi-d4 isoform X1 [K13196]
- BAZ2A (111173863): bromodomain adjacent to zinc finger domain protein 2A isoform X2 [K15224]
- SS18 (111181483): protein SSXT isoform X1 [K15623]
- SS18L1 (111186804): calcium-responsive transactivator isoform X1 [K15623]
- BRD9 (111178533): bromodomain-containing protein 9 isoform X1 [K22184]
- PHF10 (111167915): PHD finger protein 10 isoform X1 [K22197]
- DPF3 (111173001): zinc finger protein DPF3 [K22198]
- DPF1 (111180908): zinc finger protein neuro-d4 isoform X1 [K22198]
- GATAD2A (111166512): transcriptional repressor p66-alpha isoform X1 [K23194]
- GATAD2B (111167195): transcriptional repressor p66-beta [K23194]
- PHF6 (111164532): PHD finger protein 6 isoform X1 [K23310]
- BACC1 (111185968): chromatin complexes subunit BAP18 isoform X1 [K23406]
- BCL7B (111182035): B-cell CLL/lymphoma 7 protein family member B isoform X1 [K25605]
- BCL7C (111182132): B-cell CLL/lymphoma 7 protein family member C [K25605]
- BCL7A (111186905): B-cell CLL/lymphoma 7 protein family member A isoform X1 [K25605]
- BICRA (111180680): BRD4-interacting chromatin-remodeling complex-associated protein isoform X1 [K25612]
- BICRAL (111178825): BRD4-interacting chromatin-remodeling complex-associated protein-like [K25613]
- CECR2 (111176590): cat eye syndrome critical region protein 2 isoform X1 [K25830]
- BAZ2B (111172780): bromodomain adjacent to zinc finger domain protein 2B isoform X1 [K26167]
- CDK2AP1 (111186926): cyclin-dependent kinase 2-associated protein 1 isoform X1 [K26454]
- CDK2AP2 (111183664): cyclin-dependent kinase 2-associated protein 2 isoform X1 [K26455]
